Protein biosynthesis > organelle machinery > plastidial ribosome > large ribosomal subunit proteome
Prasinoderma coloniale, MapMan bin assignment (PLAZA 5.0)

Identifier: 17.7.2.1
Parent bin: Protein biosynthesis > organelle machinery > plastidial ribosome
Child terms with annotated genes: Protein biosynthesis > organelle machinery > plastidial ribosome > large ribosomal subunit proteome > component psRPL1 (1); Protein biosynthesis > organelle machinery > plastidial ribosome > large ribosomal subunit proteome > component psRPL12 (1); Protein biosynthesis > organelle machinery > plastidial ribosome > large ribosomal subunit proteome > component psRPL13 (1); Protein biosynthesis > organelle machinery > plastidial ribosome > large ribosomal subunit proteome > component psRPL15 (1); Protein biosynthesis > organelle machinery > plastidial ribosome > large ribosomal subunit proteome > component psRPL17 (1); Protein biosynthesis > organelle machinery > plastidial ribosome > large ribosomal subunit proteome > component psRPL24 (1); Protein biosynthesis > organelle machinery > plastidial ribosome > large ribosomal subunit proteome > component psRPL27 (1); Protein biosynthesis > organelle machinery > plastidial ribosome > large ribosomal subunit proteome > component psRPL33 (1); Protein biosynthesis > organelle machinery > plastidial ribosome > large ribosomal subunit proteome > component psRPL34 (1); Protein biosynthesis > organelle machinery > plastidial ribosome > large ribosomal subunit proteome > component psRPL3 (1); Protein biosynthesis > organelle machinery > plastidial ribosome > large ribosomal subunit proteome > component psRPL35 (1); Protein biosynthesis > organelle machinery > plastidial ribosome > large ribosomal subunit proteome > component psPSRP6 (1); Protein biosynthesis > organelle machinery > plastidial ribosome > large ribosomal subunit proteome > component psRPL4 (1); Protein biosynthesis > organelle machinery > plastidial ribosome > large ribosomal subunit proteome > component psRPL6 (1); Protein biosynthesis > organelle machinery > plastidial ribosome > large ribosomal subunit proteome > component psRPL9 (1); Protein biosynthesis > organelle machinery > plastidial ribosome > large ribosomal subunit proteome > component psRPL10 or mtRPL10 (1); Protein biosynthesis > organelle machinery > plastidial ribosome > large ribosomal subunit proteome > component psRPL11 (1)

Protein biosynthesis > organelle machinery > plastidial ribosome > large ribosomal subunit proteome > component psRPL1 (1):
- PRCOL_00003657

Protein biosynthesis > organelle machinery > plastidial ribosome > large ribosomal subunit proteome > component psRPL12 (1):
PRCOL_00004615

Protein biosynthesis > organelle machinery > plastidial ribosome > large ribosomal subunit proteome > component psRPL13 (1):
PRCOL_00006181

Protein biosynthesis > organelle machinery > plastidial ribosome > large ribosomal subunit proteome > component psRPL15 (1):
- PRCOL_00000889

Protein biosynthesis > organelle machinery > plastidial ribosome > large ribosomal subunit proteome > component psRPL17 (1):
PRCOL_00003552

Protein biosynthesis > organelle machinery > plastidial ribosome > large ribosomal subunit proteome > component psRPL24 (1):
- PRCOL_00001762

Protein biosynthesis > organelle machinery > plastidial ribosome > large ribosomal subunit proteome > component psRPL27 (1):
- PRCOL_00005417

Protein biosynthesis > organelle machinery > plastidial ribosome > large ribosomal subunit proteome > component psRPL33 (1):
PRCOL_00001223

Protein biosynthesis > organelle machinery > plastidial ribosome > large ribosomal subunit proteome > component psRPL34 (1):
PRCOL_00001665

Protein biosynthesis > organelle machinery > plastidial ribosome > large ribosomal subunit proteome > component psRPL3 (1):
PRCOL_00004909

Protein biosynthesis > organelle machinery > plastidial ribosome > large ribosomal subunit proteome > component psRPL35 (1):
- PRCOL_00001020

Protein biosynthesis > organelle machinery > plastidial ribosome > large ribosomal subunit proteome > component psPSRP6 (1):
PRCOL_00006082

Protein biosynthesis > organelle machinery > plastidial ribosome > large ribosomal subunit proteome > component psRPL4 (1):
- PRCOL_00005683

Protein biosynthesis > organelle machinery > plastidial ribosome > large ribosomal subunit proteome > component psRPL6 (1):
- PRCOL_00003594

Protein biosynthesis > organelle machinery > plastidial ribosome > large ribosomal subunit proteome > component psRPL9 (1):
PRCOL_00001763

Protein biosynthesis > organelle machinery > plastidial ribosome > large ribosomal subunit proteome > component psRPL10 or mtRPL10 (1):
- PRCOL_00005567

Protein biosynthesis > organelle machinery > plastidial ribosome > large ribosomal subunit proteome > component psRPL11 (1):
PRCOL_00000934
